Organism: Homo sapiens
Evidence: text mining, prediction, high-throughput screens or automatic expansion of pathway diagrams; not curated as such by hand

Text-mined or predicted regulation:
1. E2F4 (Transcription factor E2F4) regulates transcription of [this gene product] [HTRIdb, PAZAR, DoRothEA confidence D; PMID 17531812]
2. Transcription factors without a cited paper, each regulates transcription of [this gene product]: CTCF, GATA2, HNF4A, TFAP2C [PAZAR, DoRothEA confidence D]; CXXC4, KLF6, NFKB2 [ReMap, DoRothEA confidence D]; RUNX1, STAT1 [ARACNe-GTEx, PAZAR, DoRothEA confidence D]; STAT3 [ENCODE-proximal]

Target: BMAL2
Identifier: Q8WYA1
Protein name: Basic helix-loop-helix ARNT-like protein 2